# Ribosome - Pseudoalteromonas piscicida
KEGG pathway ppis03010
Organism: Pseudoalteromonas piscicida (Prokaryotes > Bacteria > other Gammaproteobacteria > Pseudoalteromonas)
Genes are placed on KEGG's reference pathway by orthology. The organism may not use every step.
Class: Genetic Information Processing > Translation

[Genes]
* B1L02_00160: 16S ribosomal RNA [K01977]
* B1L02_00530: 16S ribosomal RNA [K01977]
* B1L02_01635: 16S ribosomal RNA [K01977]
* B1L02_01970: 16S ribosomal RNA [K01977]
* B1L02_09855: 16S ribosomal RNA [K01977]
* B1L02_12335: 16S ribosomal RNA [K01977]
* B1L02_15740: 16S ribosomal RNA [K01977]
* B1L02_17235: 16S ribosomal RNA [K01977]
* B1L02_19095: 16S ribosomal RNA [K01977]
* B1L02_00165: 23S ribosomal RNA [K01980]
* B1L02_00535: 23S ribosomal RNA [K01980]
* B1L02_01650: 23S ribosomal RNA [K01980]
* B1L02_01985: 23S ribosomal RNA [K01980]
* B1L02_09850: 23S ribosomal RNA [K01980]
* B1L02_12330: 23S ribosomal RNA [K01980]
* B1L02_15725: 23S ribosomal RNA [K01980]
* B1L02_17230: 23S ribosomal RNA [K01980]
* B1L02_19100: 23S ribosomal RNA [K01980]
* rrf (B1L02_00170): 5S ribosomal RNA [K01985]
* rrf (B1L02_00175): 5S ribosomal RNA [K01985]
* rrf (B1L02_00540): 5S ribosomal RNA [K01985]
* rrf (B1L02_00545): 5S ribosomal RNA [K01985]
* rrf (B1L02_01655): 5S ribosomal RNA [K01985]
* rrf (B1L02_01990): 5S ribosomal RNA [K01985]
* rrf (B1L02_09840): 5S ribosomal RNA [K01985]
* rrf (B1L02_09845): 5S ribosomal RNA [K01985]
* rrf (B1L02_12325): 5S ribosomal RNA [K01985]
* rrf (B1L02_15720): 5S ribosomal RNA [K01985]
* rrf (B1L02_17225): 5S ribosomal RNA [K01985]
* rrf (B1L02_19105): 5S ribosomal RNA [K01985]
* rrf (B1L02_19110): 5S ribosomal RNA [K01985]
* B1L02_07990: 30S ribosomal protein S1 [K02945]
* rpsB (B1L02_05490): 30S ribosomal protein S2 [K02967]
* B1L02_01120: 30S ribosomal protein S3 [K02982]
* B1L02_17250: 30S ribosomal protein S4 [K02986]
* B1L02_17285: 30S ribosomal protein S5 [K02988]
* B1L02_15370: 30S ribosomal protein S6 [K02990]
* B1L02_01620: 30S ribosomal protein S7 [K02992]
* rpsH (B1L02_17300): 30S ribosomal protein S8 [K02994]
* B1L02_16930: 30S ribosomal protein S9 [K02996]
* B1L02_01085: 30S ribosomal protein S10 [K02946]
* B1L02_17255: 30S ribosomal protein S11 [K02948]
* B1L02_01615: 30S ribosomal protein S12 [K02950]
* B1L02_17260: 30S ribosomal protein S13 [K02952]
* B1L02_17305: 30S ribosomal protein S14 [K02954]
* B1L02_12400: 30S ribosomal protein S15 [K02956]
* B1L02_04920: 30S ribosomal protein S16 [K02959]
* rpsQ (B1L02_01135): 30S ribosomal protein S17 [K02961]
* rpsQ (B1L02_01140): 30S ribosomal protein S17 [K02961]
* rpsQ (B1L02_01150): 30S ribosomal protein S17 [K02961]
* rpsR (B1L02_15360): 30S ribosomal protein S18 [K02963]
* B1L02_01110: 30S ribosomal protein S19 [K02965]
* B1L02_04780: 30S ribosomal protein S20 [K02968]
* B1L02_16035: 30S ribosomal protein S21 [K02970]
* B1L02_01590: 50S ribosomal protein L1 [K02863]
* B1L02_01105: 50S ribosomal protein L2 [K02886]
* B1L02_01090: 50S ribosomal protein L3 [K02906]
* B1L02_01095: 50S ribosomal protein L4 [K02926]
* B1L02_17310: 50S ribosomal protein L5 [K02931]
* B1L02_17295: 50S ribosomal protein L6 [K02933]
* B1L02_15355: 50S ribosomal protein L9 [K02939]
* B1L02_01595: 50S ribosomal protein L10 [K02864]
* rplK (B1L02_01585): 50S ribosomal protein L11 [K02867]
* B1L02_01600: 50S ribosomal protein L7/L12 [K02935]
* B1L02_16935: 50S ribosomal protein L13 [K02871]
* B1L02_17320: 50S ribosomal protein L14 [K02874]
* B1L02_17275: 50S ribosomal protein L15 [K02876]
* B1L02_01125: 50S ribosomal protein L16 [K02878]
* rplQ (B1L02_17240): 50S ribosomal protein L17 [K02879]
* B1L02_17290: 50S ribosomal protein L18 [K02881]
* B1L02_04935: 50S ribosomal protein L19 [K02884]
* B1L02_07850: 50S ribosomal protein L20 [K02887]
* rplU (B1L02_02350): 50S ribosomal protein L21 [K02888]
* B1L02_01115: 50S ribosomal protein L22 [K02890]
* B1L02_01100: 50S ribosomal protein L23 [K02892]
* B1L02_17315: 50S ribosomal protein L24 [K02895]
* B1L02_13310: 50S ribosomal protein L25/general stress protein Ctc [K02897]
* B1L02_02355: 50S ribosomal protein L27 [K02899]
* B1L02_16650: 50S ribosomal protein L28 [K02902]
* B1L02_01130: 50S ribosomal protein L29 [K02904]
* B1L02_17280: 50S ribosomal protein L30 [K02907]
* B1L02_15615: 50S ribosomal protein L31 [K02909]
* B1L02_19935: 50S ribosomal protein L31 [K02909]
* B1L02_06810: 50S ribosomal protein L32 [K02911]
* rpmG (B1L02_16645): 50S ribosomal protein L33 [K02913]
* B1L02_18610: 50S ribosomal protein L34 [K02914]
* B1L02_07845: 50S ribosomal protein L35 [K02916]
* B1L02_17265: 50S ribosomal protein L36 [K02919]
* B1L02_19930: 50S ribosomal protein L36 [K02919]
